D-tagatose 6-phosphate degradation in Companilactobacillus tucceti DSM 20183

Class: Carbohydrate metabolism. Proteins placed by automatic annotation (unreviewed entries).

Sub-pathway: D-glyceraldehyde 3-phosphate and glycerone phosphate from D-tagatose 6-phosphate
Step 1 of 2: tagatose-6-phosphate kinase (EC 2.7.1.144). Genes: FC72_GL000938 (A0A0R1J2L8)
  D-tagatofuranose 6-phosphate + ATP = D-tagatofuranose 1,6-bisphosphate + ADP + H(+) [RHEA:12420]
